Regulon: WALNUT_00029835 targets
Species: Juglans regia
Database: PlantRegMap
Method: promoter scan with the factor's binding motif, no further support

Genes with the motif in their promoter (939):
WALNUT_00000002, WALNUT_00000027, WALNUT_00000033, WALNUT_00000071, WALNUT_00000099, WALNUT_00000145, WALNUT_00000163, WALNUT_00000260, WALNUT_00000303, WALNUT_00000305, WALNUT_00000311, WALNUT_00000333, WALNUT_00000385, WALNUT_00000510, WALNUT_00000512, WALNUT_00000545, WALNUT_00000554, WALNUT_00000666, WALNUT_00000672, WALNUT_00000709, WALNUT_00000737, WALNUT_00000819, WALNUT_00000882, WALNUT_00000931, WALNUT_00000992,
WALNUT_00001032, WALNUT_00001118, WALNUT_00001120, WALNUT_00001140, WALNUT_00001189, WALNUT_00001191, WALNUT_00001196, WALNUT_00001212, WALNUT_00001219, WALNUT_00001260, WALNUT_00001269, WALNUT_00001371, WALNUT_00001384, WALNUT_00001396, WALNUT_00001471, WALNUT_00001489, WALNUT_00001491, WALNUT_00001509, WALNUT_00001534, WALNUT_00001589, WALNUT_00001727, WALNUT_00001742, WALNUT_00001793, WALNUT_00001805, WALNUT_00001828,
WALNUT_00001832, WALNUT_00001856, WALNUT_00001998, WALNUT_00002134, WALNUT_00002144, WALNUT_00002173, WALNUT_00002314, WALNUT_00002413, WALNUT_00002414, WALNUT_00002476, WALNUT_00002617, WALNUT_00002635, WALNUT_00002709, WALNUT_00002711, WALNUT_00002728, WALNUT_00002752, WALNUT_00002830, WALNUT_00002839, WALNUT_00002842, WALNUT_00002897, WALNUT_00002911, WALNUT_00002924, WALNUT_00002926, WALNUT_00002943, WALNUT_00002959,
WALNUT_00003046, WALNUT_00003130, WALNUT_00003201, WALNUT_00003214, WALNUT_00003225, WALNUT_00003232, WALNUT_00003284, WALNUT_00003285, WALNUT_00003316, WALNUT_00003370, WALNUT_00003413, WALNUT_00003435, WALNUT_00003438, WALNUT_00003470, WALNUT_00003500, WALNUT_00003511, WALNUT_00003552, WALNUT_00003555, WALNUT_00003625, WALNUT_00003743, WALNUT_00003800, WALNUT_00003861, WALNUT_00003865, WALNUT_00003866, WALNUT_00003889,
WALNUT_00003924, WALNUT_00003972, WALNUT_00003976, WALNUT_00003993, WALNUT_00004004, WALNUT_00004006, WALNUT_00004017, WALNUT_00004059, WALNUT_00004067, WALNUT_00004077, WALNUT_00004090, WALNUT_00004106, WALNUT_00004112, WALNUT_00004113, WALNUT_00004134, WALNUT_00004179, WALNUT_00004222, WALNUT_00004326, WALNUT_00004339, WALNUT_00004358, WALNUT_00004359, WALNUT_00004363, WALNUT_00004372, WALNUT_00004380, WALNUT_00004382,
WALNUT_00004392, WALNUT_00004422, WALNUT_00004462, WALNUT_00004467, WALNUT_00004469, WALNUT_00004499, WALNUT_00004512, WALNUT_00004513, WALNUT_00004581, WALNUT_00004596, WALNUT_00004621, WALNUT_00004633, WALNUT_00004695, WALNUT_00004752, WALNUT_00004794, WALNUT_00004800, WALNUT_00004834, WALNUT_00004837, WALNUT_00004845, WALNUT_00004881, WALNUT_00004892, WALNUT_00004926, WALNUT_00004965, WALNUT_00004999, WALNUT_00005002,
WALNUT_00005006, WALNUT_00005008, WALNUT_00005035, WALNUT_00005037, WALNUT_00005137, WALNUT_00005145, WALNUT_00005254, WALNUT_00005298, WALNUT_00005301, WALNUT_00005344, WALNUT_00005355, WALNUT_00005399, WALNUT_00005407, WALNUT_00005466, WALNUT_00005470, WALNUT_00005473, WALNUT_00005475, WALNUT_00005524, WALNUT_00005536, WALNUT_00005564, WALNUT_00005617, WALNUT_00005656, WALNUT_00005677, WALNUT_00005682, WALNUT_00005738,
WALNUT_00005819, WALNUT_00005849, WALNUT_00005918, WALNUT_00005995, WALNUT_00006000, WALNUT_00006105, WALNUT_00006182, WALNUT_00006207, WALNUT_00006226, WALNUT_00006253, WALNUT_00006281, WALNUT_00006300, WALNUT_00006362, WALNUT_00006478, WALNUT_00006492, WALNUT_00006499, WALNUT_00006503, WALNUT_00006521, WALNUT_00006526, WALNUT_00006571, WALNUT_00006592, WALNUT_00006659, WALNUT_00006693, WALNUT_00006694, WALNUT_00006757,
WALNUT_00006784, WALNUT_00006804, WALNUT_00006813, WALNUT_00006826, WALNUT_00006837, WALNUT_00006895, WALNUT_00006926, WALNUT_00006931, WALNUT_00006946, WALNUT_00006951, WALNUT_00006963, WALNUT_00007015, WALNUT_00007040, WALNUT_00007081, WALNUT_00007089, WALNUT_00007140, WALNUT_00007191, WALNUT_00007195, WALNUT_00007222, WALNUT_00007239, WALNUT_00007267, WALNUT_00007297, WALNUT_00007309, WALNUT_00007315, WALNUT_00007353,
WALNUT_00007370, WALNUT_00007410, WALNUT_00007447, WALNUT_00007492, WALNUT_00007511, WALNUT_00007530, WALNUT_00007555, WALNUT_00007563, WALNUT_00007564, WALNUT_00007569, WALNUT_00007613, WALNUT_00007624, WALNUT_00007651, WALNUT_00007765, WALNUT_00007766, WALNUT_00007814, WALNUT_00007870, WALNUT_00007877, WALNUT_00007918, WALNUT_00007955, WALNUT_00007957, WALNUT_00007973, WALNUT_00007979, WALNUT_00007990, WALNUT_00008009,
WALNUT_00008035, WALNUT_00008068, WALNUT_00008112, WALNUT_00008164, WALNUT_00008286, WALNUT_00008327, WALNUT_00008359, WALNUT_00008367, WALNUT_00008413, WALNUT_00008419, WALNUT_00008427, WALNUT_00008499, WALNUT_00008500, WALNUT_00008550, WALNUT_00008586, WALNUT_00008616, WALNUT_00008623, WALNUT_00008656, WALNUT_00008700, WALNUT_00008718, WALNUT_00008730, WALNUT_00008745, WALNUT_00008771, WALNUT_00008784, WALNUT_00008807,
WALNUT_00008814, WALNUT_00008834, WALNUT_00008846, WALNUT_00008892, WALNUT_00008901, WALNUT_00008930, WALNUT_00008954, WALNUT_00008958, WALNUT_00008959, WALNUT_00008992, WALNUT_00008997, WALNUT_00009015, WALNUT_00009047, WALNUT_00009072, WALNUT_00009089, WALNUT_00009193, WALNUT_00009258, WALNUT_00009267, WALNUT_00009421, WALNUT_00009457, WALNUT_00009469, WALNUT_00009494, WALNUT_00009524, WALNUT_00009563, WALNUT_00009564,
WALNUT_00009598, WALNUT_00009625, WALNUT_00009627, WALNUT_00009634, WALNUT_00009689, WALNUT_00009695, WALNUT_00009702, WALNUT_00009738, WALNUT_00009777, WALNUT_00009779, WALNUT_00009794, WALNUT_00009802, WALNUT_00009879, WALNUT_00009893, WALNUT_00009918, WALNUT_00009930, WALNUT_00009958, WALNUT_00009959, WALNUT_00009994, WALNUT_00010061, WALNUT_00010093, WALNUT_00010124, WALNUT_00010143, WALNUT_00010242, WALNUT_00010323,
WALNUT_00010423, WALNUT_00010484, WALNUT_00010511, WALNUT_00010588, WALNUT_00010596, WALNUT_00010607, WALNUT_00010622, WALNUT_00010685, WALNUT_00010688, WALNUT_00010742, WALNUT_00010745, WALNUT_00010752, WALNUT_00010772, WALNUT_00010796, WALNUT_00010822, WALNUT_00010842, WALNUT_00010851, WALNUT_00010876, WALNUT_00010887, WALNUT_00010901, WALNUT_00010916, WALNUT_00010951, WALNUT_00011013, WALNUT_00011015, WALNUT_00011137,
WALNUT_00011287, WALNUT_00011293, WALNUT_00011325, WALNUT_00011327, WALNUT_00011388, WALNUT_00011424, WALNUT_00011465, WALNUT_00011536, WALNUT_00011568, WALNUT_00011587, WALNUT_00011624, WALNUT_00011633, WALNUT_00011717, WALNUT_00011733, WALNUT_00011767, WALNUT_00011790, WALNUT_00011819, WALNUT_00011834, WALNUT_00011835, WALNUT_00011849, WALNUT_00011898, WALNUT_00011909, WALNUT_00012020, WALNUT_00012032, WALNUT_00012065,
WALNUT_00012082, WALNUT_00012117, WALNUT_00012211, WALNUT_00012332, WALNUT_00012357, WALNUT_00012381, WALNUT_00012635, WALNUT_00012637, WALNUT_00012661, WALNUT_00012663, WALNUT_00012679, WALNUT_00012691, WALNUT_00012705, WALNUT_00012779, WALNUT_00012817, WALNUT_00012836, WALNUT_00012858, WALNUT_00012934, WALNUT_00012942, WALNUT_00012999, WALNUT_00013009, WALNUT_00013028, WALNUT_00013071, WALNUT_00013073, WALNUT_00013100,
WALNUT_00013104, WALNUT_00013157, WALNUT_00013161, WALNUT_00013305, WALNUT_00013320, WALNUT_00013332, WALNUT_00013351, WALNUT_00013408, WALNUT_00013419, WALNUT_00013445, WALNUT_00013493, WALNUT_00013500, WALNUT_00013524, WALNUT_00013533, WALNUT_00013556, WALNUT_00013560, WALNUT_00013591, WALNUT_00013617, WALNUT_00013627, WALNUT_00013691, WALNUT_00013768, WALNUT_00013821, WALNUT_00013831, WALNUT_00013855, WALNUT_00013861,
WALNUT_00013924, WALNUT_00013943, WALNUT_00013949, WALNUT_00013975, WALNUT_00014012, WALNUT_00014028, WALNUT_00014030, WALNUT_00014056, WALNUT_00014060, WALNUT_00014073, WALNUT_00014076, WALNUT_00014126, WALNUT_00014160, WALNUT_00014218, WALNUT_00014319, WALNUT_00014404, WALNUT_00014437, WALNUT_00014453, WALNUT_00014455, WALNUT_00014488, WALNUT_00014506, WALNUT_00014535, WALNUT_00014555, WALNUT_00014589, WALNUT_00014591,
WALNUT_00014622, WALNUT_00014630, WALNUT_00014637, WALNUT_00014646, WALNUT_00014655, WALNUT_00014676, WALNUT_00014757, WALNUT_00014843, WALNUT_00014900, WALNUT_00014910, WALNUT_00014948, WALNUT_00014969, WALNUT_00014983, WALNUT_00015034, WALNUT_00015071, WALNUT_00015103, WALNUT_00015107, WALNUT_00015153, WALNUT_00015163, WALNUT_00015222, WALNUT_00015242, WALNUT_00015283, WALNUT_00015311, WALNUT_00015379, WALNUT_00015410,
WALNUT_00015432, WALNUT_00015449, WALNUT_00015491, WALNUT_00015504, WALNUT_00015570, WALNUT_00015634, WALNUT_00015667, WALNUT_00015706, WALNUT_00015791, WALNUT_00015796, WALNUT_00015884, WALNUT_00015885, WALNUT_00015924, WALNUT_00015947, WALNUT_00015952, WALNUT_00016002, WALNUT_00016146, WALNUT_00016166, WALNUT_00016173, WALNUT_00016247, WALNUT_00016261, WALNUT_00016353, WALNUT_00016367, WALNUT_00016402, WALNUT_00016449,
WALNUT_00016498, WALNUT_00016539, WALNUT_00016584, WALNUT_00016621, WALNUT_00016642, WALNUT_00016664, WALNUT_00016769, WALNUT_00016894, WALNUT_00016912, WALNUT_00016943, WALNUT_00016951, WALNUT_00016989, WALNUT_00017020, WALNUT_00017114, WALNUT_00017147, WALNUT_00017177, WALNUT_00017207, WALNUT_00017228, WALNUT_00017251, WALNUT_00017260, WALNUT_00017261, WALNUT_00017262, WALNUT_00017299, WALNUT_00017462, WALNUT_00017475,
WALNUT_00017490, WALNUT_00017517, WALNUT_00017567, WALNUT_00017615, WALNUT_00017751, WALNUT_00017778, WALNUT_00017791, WALNUT_00017816, WALNUT_00017860, WALNUT_00017880, WALNUT_00017883, WALNUT_00017935, WALNUT_00017967, WALNUT_00017995, WALNUT_00018050, WALNUT_00018069, WALNUT_00018101, WALNUT_00018112, WALNUT_00018120, WALNUT_00018142, WALNUT_00018163, WALNUT_00018174, WALNUT_00018179, WALNUT_00018247, WALNUT_00018312,
WALNUT_00018340, WALNUT_00018381, WALNUT_00018563, WALNUT_00018599, WALNUT_00018654, WALNUT_00018718, WALNUT_00018841, WALNUT_00018863, WALNUT_00018949, WALNUT_00018960, WALNUT_00018971, WALNUT_00018990, WALNUT_00019001, WALNUT_00019007, WALNUT_00019008, WALNUT_00019013, WALNUT_00019016, WALNUT_00019029, WALNUT_00019039, WALNUT_00019049, WALNUT_00019116, WALNUT_00019121, WALNUT_00019151, WALNUT_00019184, WALNUT_00019185,
WALNUT_00019200, WALNUT_00019219, WALNUT_00019220, WALNUT_00019223, WALNUT_00019232, WALNUT_00019237, WALNUT_00019248, WALNUT_00019265, WALNUT_00019267, WALNUT_00019279, WALNUT_00019307, WALNUT_00019319, WALNUT_00019348, WALNUT_00019449, WALNUT_00019465, WALNUT_00019593, WALNUT_00019683, WALNUT_00019695, WALNUT_00019743, WALNUT_00019800, WALNUT_00019813, WALNUT_00019825, WALNUT_00019827, WALNUT_00019840, WALNUT_00019882,
WALNUT_00019922, WALNUT_00019939, WALNUT_00019946, WALNUT_00020002, WALNUT_00020045, WALNUT_00020061, WALNUT_00020140, WALNUT_00020152, WALNUT_00020168, WALNUT_00020173, WALNUT_00020179, WALNUT_00020186, WALNUT_00020200, WALNUT_00020233, WALNUT_00020245, WALNUT_00020268, WALNUT_00020300, WALNUT_00020310, WALNUT_00020340, WALNUT_00020347, WALNUT_00020431, WALNUT_00020465, WALNUT_00020528, WALNUT_00020531, WALNUT_00020532,
WALNUT_00020549, WALNUT_00020564, WALNUT_00020576, WALNUT_00020645, WALNUT_00020747, WALNUT_00020781, WALNUT_00020806, WALNUT_00020861, WALNUT_00020937, WALNUT_00021054, WALNUT_00021072, WALNUT_00021084, WALNUT_00021103, WALNUT_00021156, WALNUT_00021162, WALNUT_00021163, WALNUT_00021176, WALNUT_00021232, WALNUT_00021261, WALNUT_00021266, WALNUT_00021378, WALNUT_00021489, WALNUT_00021530, WALNUT_00021567, WALNUT_00021631,
WALNUT_00021647, WALNUT_00021702, WALNUT_00021738, WALNUT_00021759, WALNUT_00021765, WALNUT_00021767, WALNUT_00021825, WALNUT_00021836, WALNUT_00021899, WALNUT_00021900, WALNUT_00021933, WALNUT_00021955, WALNUT_00021958, WALNUT_00022008, WALNUT_00022012, WALNUT_00022056, WALNUT_00022085, WALNUT_00022113, WALNUT_00022143, WALNUT_00022144, WALNUT_00022185, WALNUT_00022224, WALNUT_00022231, WALNUT_00022305, WALNUT_00022343,
WALNUT_00022348, WALNUT_00022382, WALNUT_00022391, WALNUT_00022405, WALNUT_00022465, WALNUT_00022475, WALNUT_00022582, WALNUT_00022622, WALNUT_00022693, WALNUT_00022696, WALNUT_00022702, WALNUT_00022705, WALNUT_00022761, WALNUT_00022876, WALNUT_00022918, WALNUT_00022944, WALNUT_00022994, WALNUT_00023046, WALNUT_00023114, WALNUT_00023266, WALNUT_00023267, WALNUT_00023286, WALNUT_00023290, WALNUT_00023306, WALNUT_00023338,
WALNUT_00023398, WALNUT_00023458, WALNUT_00023459, WALNUT_00023464, WALNUT_00023468, WALNUT_00023523, WALNUT_00023656, WALNUT_00023692, WALNUT_00023707, WALNUT_00023725, WALNUT_00023763, WALNUT_00023800, WALNUT_00023801, WALNUT_00023805, WALNUT_00023816, WALNUT_00023826, WALNUT_00023882, WALNUT_00023927, WALNUT_00023962, WALNUT_00023980, WALNUT_00024006, WALNUT_00024063, WALNUT_00024065, WALNUT_00024097, WALNUT_00024120,
WALNUT_00024137, WALNUT_00024166, WALNUT_00024221, WALNUT_00024236, WALNUT_00024278, WALNUT_00024350, WALNUT_00024372, WALNUT_00024388, WALNUT_00024392, WALNUT_00024409, WALNUT_00024411, WALNUT_00024412, WALNUT_00024428, WALNUT_00024429, WALNUT_00024445, WALNUT_00024447, WALNUT_00024497, WALNUT_00024530, WALNUT_00024569, WALNUT_00024591, WALNUT_00024644, WALNUT_00024675, WALNUT_00024691, WALNUT_00024709, WALNUT_00024784,
WALNUT_00024788, WALNUT_00024800, WALNUT_00024801, WALNUT_00024806, WALNUT_00024812, WALNUT_00024907, WALNUT_00024909, WALNUT_00024910, WALNUT_00024941, WALNUT_00024954, WALNUT_00024968, WALNUT_00024976, WALNUT_00024988, WALNUT_00025011, WALNUT_00025035, WALNUT_00025037, WALNUT_00025045, WALNUT_00025077, WALNUT_00025108, WALNUT_00025119, WALNUT_00025143, WALNUT_00025158, WALNUT_00025170, WALNUT_00025214, WALNUT_00025240,
WALNUT_00025246, WALNUT_00025301, WALNUT_00025349, WALNUT_00025378, WALNUT_00025416, WALNUT_00025434, WALNUT_00025481, WALNUT_00025498, WALNUT_00025544, WALNUT_00025546, WALNUT_00025560, WALNUT_00025569, WALNUT_00025595, WALNUT_00025622, WALNUT_00025650, WALNUT_00025724, WALNUT_00025852, WALNUT_00025906, WALNUT_00025913, WALNUT_00025920, WALNUT_00025929, WALNUT_00025967, WALNUT_00026039, WALNUT_00026042, WALNUT_00026045,
WALNUT_00026049, WALNUT_00026052, WALNUT_00026068, WALNUT_00026072, WALNUT_00026096, WALNUT_00026129, WALNUT_00026182, WALNUT_00026198, WALNUT_00026211, WALNUT_00026324, WALNUT_00026358, WALNUT_00026366, WALNUT_00026367, WALNUT_00026414, WALNUT_00026426, WALNUT_00026480, WALNUT_00026508, WALNUT_00026536, WALNUT_00026567, WALNUT_00026666, WALNUT_00026687, WALNUT_00026711, WALNUT_00026742, WALNUT_00026748, WALNUT_00026758,
WALNUT_00026806, WALNUT_00026903, WALNUT_00026987, WALNUT_00027018, WALNUT_00027116, WALNUT_00027190, WALNUT_00027248, WALNUT_00027255, WALNUT_00027261, WALNUT_00027271, WALNUT_00027274, WALNUT_00027304, WALNUT_00027334, WALNUT_00027342, WALNUT_00027357, WALNUT_00027373, WALNUT_00027380, WALNUT_00027401, WALNUT_00027545, WALNUT_00027585, WALNUT_00027665, WALNUT_00027685, WALNUT_00027729, WALNUT_00027760, WALNUT_00027772,
WALNUT_00027795, WALNUT_00027831, WALNUT_00027902, WALNUT_00027957, WALNUT_00028004, WALNUT_00028006, WALNUT_00028123, WALNUT_00028184, WALNUT_00028196, WALNUT_00028202, WALNUT_00028221, WALNUT_00028224, WALNUT_00028235, WALNUT_00028259, WALNUT_00028270, WALNUT_00028321, WALNUT_00028377, WALNUT_00028418, WALNUT_00028473, WALNUT_00028477, WALNUT_00028564, WALNUT_00028605, WALNUT_00028619, WALNUT_00028627, WALNUT_00028629,
WALNUT_00028647, WALNUT_00028664, WALNUT_00028697, WALNUT_00028731, WALNUT_00028752, WALNUT_00028779, WALNUT_00028785, WALNUT_00028836, WALNUT_00028915, WALNUT_00028918, WALNUT_00028935, WALNUT_00029007, WALNUT_00029078, WALNUT_00029105, WALNUT_00029178, WALNUT_00029207, WALNUT_00029364, WALNUT_00029366, WALNUT_00029388, WALNUT_00029557, WALNUT_00029630, WALNUT_00029656, WALNUT_00029693, WALNUT_00029713, WALNUT_00029733,
WALNUT_00029770, WALNUT_00029802, WALNUT_00029822, WALNUT_00030060, WALNUT_00030114, WALNUT_00030250, WALNUT_00030255, WALNUT_00030319, WALNUT_00030333, WALNUT_00030364, WALNUT_00030387, WALNUT_00030415, WALNUT_00030642, WALNUT_00030791, WALNUT_00030828, WALNUT_00030885, WALNUT_00030923, WALNUT_00030951, WALNUT_00031181, WALNUT_00031274, WALNUT_00031281, WALNUT_00031480, WALNUT_00031600, WALNUT_00031651, WALNUT_00031680,
WALNUT_00031746, WALNUT_00031758, WALNUT_00031913, WALNUT_00031922, WALNUT_00032097, WALNUT_00032137, WALNUT_00032222, WALNUT_00032240, WALNUT_00032278, WALNUT_00032292, WALNUT_00032310, WALNUT_00032333, WALNUT_00032350, WALNUT_00032475
